A KEGG organism pathway
Organism: Anabaena sp. WA102 (Prokaryotes > Bacteria > Cyanobacteriota > Anabaena)
Derived from the reference map by orthology, which does not show that the pathway is active here.

## Reactions
* Phenol => 4-Hydroxybenzoate. 4-Hydroxybenzoate <=> Phenol + CO2 (R01238, EC 4.1.1.61). Catalysed by flavin prenyltransferase: AA650_01055.
* Benzamide => Benzoate. Benzamide + H2O <=> Benzoate + Ammonia (R05590, EC 3.5.1.4). Catalysed by amidase: AA650_20170.

## Compounds on the reference map, across all species
Catechol; Anthranilate; Phenol; 4-Hydroxybenzoate; Benzoate; 2,3-Dihydroxybenzoate; 3,4-Dihydroxybenzoate; Benzaldehyde; Aniline; p-Benzoquinone; Benzoyl-CoA; Hydroquinone; 4-Aminobenzoate; 3-Hydroxyanthranilate; 4-Hydroxybenzaldehyde; 4-Hydroxy-3-methoxy-benzaldehyde; 4-Nitrophenol; Crotonoyl-CoA; 1,2,3-Trihydroxybenzene; (S)-3-Hydroxybutanoyl-CoA; Gallate; o-Methoxyphenol; (R)-Mandelate; (S)-Mandelate; 2-Aminophenol; alpha-Oxo-benzeneacetic acid; Phloroglucinol; 2-Maleylacetate; 4-Nitrocatechol; Anthraniloyl-CoA; 4-Hydroxyaniline; Hydroxylaminobenzene; Phenolic phosphate; Benzene-1,2,4-triol; 4-Hydroxybenzoyl-CoA; (S)-4-Hydroxymandelate; 4-Nitrophenyl phosphate; 4-Hydroxyphenylglyoxylate; 2-Pyrone-4,6-dicarboxylate; 2-Aminomuconate semialdehyde; (1E)-4-Oxobut-1-ene-1,2,4-tricarboxylate; 4-Carboxy-2-hydroxymuconate semialdehyde; 2-Amino-5-oxocyclohex-1-enecarbonyl-CoA; 3-O-Methylgallate; Benzoyl phosphate; Vanillyl alcohol; 4-Aminobenzenesulfonate; Terephthalate; Parathion; Aminoparathion; Paraoxon; Diethylthiophosphoric acid; Diethylphosphoric acid; Vanillate; 4-Carboxy-4'-sulfoazobenzene; 4-Sulfocatechol; 3-Sulfomuconate; 4-Sulfolactone; Dihydrophloroglucinol; Nitrobenzene; Nitrosobenzene; 2-Hydroxy-1,4-benzoquinone; (R)-Mandelamide; 1,4-Cyclohexanedione; Benzonitrile; Benzamide; Syringic acid; 3-Nitrophenol; 3-Hydroxyaminophenol; Aminohydroquinone; Phenylboronic acid; o-Nitrobenzoate; o-Hydroxylaminobenzoate; Cyclopropanecarboxylate; Cyclopropanecarboxyl-CoA; 3-Hydroxy-5-oxohexanoate; 3-Hydroxy-5-oxohexanoyl-CoA; Thiobenzamide; Thiobenzamide S-oxide; Thiobenzamide S,S-dioxide; 5-Carboxyvanillic acid; 4-Carboxy-2-hydroxy-6-methoxy-6-oxohexa-2,4-dienoate; 5,5'-Dehydrodivanillate; 2,2',3-Trihydroxy-3'-methoxy-5,5'-dicarboxybiphenyl; 4-[2-(5-Carboxy-2-hydroxy-3-methoxyphenyl)-2-oxoethylidene]-2-hydroxy-2-pentenedioate; 4-Aminocatechol

Name of this pathway: Aminobenzoate degradation - Anabaena sp. WA102
KEGG pathway awa00627
Class: Metabolism > Xenobiotics biodegradation and metabolism

## Related pathways
* Tryptophan metabolism
